7,8-dihydroneopterin triphosphate biosynthesis in Anaerovirgula multivorans

Class: Cofactor biosynthesis. Proteins placed by automatic annotation (unreviewed entries).

Sub-pathway: 7,8-dihydroneopterin triphosphate from GTP
Step 1 of 1: GTP cyclohydrolase I (EC 3.5.4.16). Genes: folE (SAMN05446037_103443, A0A239JCU8)
  GTP + H2O = 7,8-dihydroneopterin 3'-triphosphate + formate + H(+) [RHEA:17473]
